Organism: Brassica rapa. Proteins placed by automatic annotation (unreviewed entries).

Sub-pathway: 4-methyl-5-(2-phosphoethyl)-thiazole from 5-(2-hydroxyethyl)-4-methylthiazole
Step 1 of 1: hydroxyethylthiazole kinase (EC 2.7.1.50). Genes: Bra015014 (M4DEU2), BRAPAZ1V2_A07P09590.2 (A0A3P6B370)
  5-(2-hydroxyethyl)-4-methylthiazole + ATP = 4-methyl-5-(2-phosphooxyethyl)-thiazole + ADP + H(+) [RHEA:24212]

Sub-pathway: thiamine diphosphate from thiamine
Step 1 of 1: thiamine diphosphokinase (EC 2.7.6.2). Genes: Bra030512 (M4ENZ2), BRAPAZ1V2_A08P39980.2 (A0A8D9HJY0)
  thiamine + ATP = thiamine diphosphate + AMP + H(+) [RHEA:11576]

Sub-pathway: thiamine phosphate from 4-amino-2-methyl-5-diphosphomethylpyrimidine and 4-methyl-5-(2-phosphoethyl)-thiazole
Step 1 of 1: thiamine phosphate synthase (EC 2.5.1.3); hydroxymethylpyrimidine kinase (EC 2.7.1.49). Genes: Bra024550 (M4E6Z5)
  2-[(2R,5Z)-2-carboxy-4-methylthiazol-5(2H)-ylidene]ethyl phosphate + 4-amino-2-methyl-5-(diphosphooxymethyl)pyrimidine + 2 H(+) = thiamine phosphate + CO2 + diphosphate [RHEA:47844]
  2-(2-carboxy-4-methylthiazol-5-yl)ethyl phosphate + 4-amino-2-methyl-5-(diphosphooxymethyl)pyrimidine + 2 H(+) = thiamine phosphate + CO2 + diphosphate [RHEA:47848]
  4-methyl-5-(2-phosphooxyethyl)-thiazole + 4-amino-2-methyl-5-(diphosphooxymethyl)pyrimidine + H(+) = thiamine phosphate + diphosphate [RHEA:22328]
  4-amino-5-hydroxymethyl-2-methylpyrimidine + ATP = 4-amino-2-methyl-5-(phosphooxymethyl)pyrimidine + ADP + H(+) [RHEA:23096]
Step 1 of 1: thiamine phosphate synthase (EC 2.5.1.3); hydroxymethylpyrimidine kinase (EC 2.7.1.49). Genes: BRAPAZ1V2_A09P53820.2 (A0A8D9G0L3)
  2-(2-carboxy-4-methylthiazol-5-yl)ethyl phosphate + 4-amino-2-methyl-5-(diphosphooxymethyl)pyrimidine + 2 H(+) = thiamine phosphate + CO2 + diphosphate [RHEA:47848]
  4-methyl-5-(2-phosphooxyethyl)-thiazole + 4-amino-2-methyl-5-(diphosphooxymethyl)pyrimidine + H(+) = thiamine phosphate + diphosphate [RHEA:22328]
  2-[(2R,5Z)-2-carboxy-4-methylthiazol-5(2H)-ylidene]ethyl phosphate + 4-amino-2-methyl-5-(diphosphooxymethyl)pyrimidine + 2 H(+) = thiamine phosphate + CO2 + diphosphate [RHEA:47844]
  4-amino-5-hydroxymethyl-2-methylpyrimidine + ATP = 4-amino-2-methyl-5-(phosphooxymethyl)pyrimidine + ADP + H(+) [RHEA:23096]

Pathway: thiamine diphosphate biosynthesis (cofactor biosynthesis) in Brassica rapa.
